MapMan bin: Chromatin organisation > chromatin structure > DNA bridging > linker histone (H1)
Species: Punica granatum
Database: MapMan bin assignment (PLAZA 5.0)
Identifier: 12.1.2.1
Parent bin: Chromatin organisation > chromatin structure > DNA bridging

Genes assigned to this bin (4):
PGR004G1252 PGR119G1296 PGR119G1818 PGR142G3271
